A KEGG organism pathway
Organism: Macrobrachium nipponense (oriental river prawn) (Eukaryotes > Animals > other Arthropods > Crustaceans)
Derived from the reference map by orthology, which does not show that the pathway is active here.

[Genes]
  135217853: LOW QUALITY PROTEIN: collagen alpha-1(XI) chain-like [K19721]
  135226443: collagen alpha-2(IX) chain-like isoform X1 [K08131]
  135198766: cartilage oligomeric matrix protein-like isoform X1 [K04659]
  135219424: uncharacterized protein LOC135219424 isoform X1 [K06825]
  135203049: fibrillin-1-like [K23342]
  135224700: collagen alpha-5(IV) chain-like [K06237]
  135206030: LOW QUALITY PROTEIN: fibrillin-2-like [K17307]
  135225870: nidogen-like isoform X1 [K06826]
  135226530: syndecan-like [K16336]
  135205445: agrin-like isoform X1 [K06254]
  wb (135216235): laminin subunit alpha lam-3-like isoform X1 [K05637]
  135213155: LOW QUALITY PROTEIN: integrin alpha-PS2-like [K06584]
  135215701: integrin alpha-V-like isoform X1 [K06584]
  135211254: integrin alpha-8-like [K06584]
  135211835: LOW QUALITY PROTEIN: integrin alpha-8-like [K06584]
  135194940: integrin beta-PS-like isoform X1 [K05719]
  135195754: integrin beta-PS-like [K05719]
  135195824: integrin beta-PS-like [K05719]
  mys (135226993): integrin beta-PS-like isoform X1 [K05719]
  rhea (135195516): talin-1-like [K06271]
  Vinc (135197796): vinculin-like isoform X1 [K05700]
  135220488: actin-3-like [K05692]
  135220489: actin-3-like [K05692]
  135220490: actin-3-like [K05692]
  135220621: actin, clone 403 [K05692]
  135212475: LOW QUALITY PROTEIN: dystroglycan 1-like [K06265]
  Scgalpha (135219732): alpha-sarcoglycan-like isoform X1 [K27061]
  135214917: zeta-sarcoglycan-like [K12563]
  135222895: delta-sarcoglycan-like [K12563]
  Syn1 (135203574): beta-1-syntrophin-like isoform X1 [K24064]
  Atpalpha (135227104): sodium/potassium-transporting ATPase subunit alpha-like isoform X1 [K01539; EC 7.2.2.13]
  135202283: sodium/potassium-transporting ATPase subunit beta-1-like isoform X1 [K01540]
  nrv3 (135221935): sodium/potassium-transporting ATPase subunit beta-like isoform X1 [K01540]
  135226956: sodium/potassium-transporting ATPase subunit beta-1-like [K01540]
  135197921: sodium/potassium-transporting ATPase subunit beta-like isoform X1 [K01540]
  alpha-Spec (135220888): spectrin alpha chain-like [K06114]
  kst (135217638): spectrin beta chain, erythrocytic-like [K06115]
  beta-Spec (135224312): spectrin beta chain-like isoform X1 [K06115]
  135220671: muscle LIM protein Mlp84B-like isoform X1 [K09377]
  135224571: cysteine and glycine-rich protein 1-like [K09377]
  135217061: myosin heavy chain, muscle-like isoform X1 [K17751]
  135196458: myosin heavy chain, muscle-like [K17751]
  135196459: myosin heavy chain, muscle-like [K17751]
  135196460: myosin heavy chain, muscle-like [K17751]
  135196461: myosin heavy chain, muscle-like [K17751]
  135196465: myosin heavy chain, muscle-like [K17751]
  zip (135226498): myosin heavy chain, non-muscle-like isoform X1 [K10352]
  135201289: actin-like [K12314]
  135201463: actin-like [K12314]
  135201464: actin, alpha cardiac muscle 1-like [K12314]
  135201465: actin, alpha cardiac muscle 2-like [K12314]
  135201467: actin-like [K12314]
  135201469: actin-like [K12314]
  135201471: actin-like [K12314]
  135201473: actin-like [K12314]
  135201474: actin-like [K12314]
  135201476: actin-like [K12314]
  135201479: actin-like [K12314]
  135201480: actin-like [K12314]
  135201481: actin-like [K12314]
  135201482: actin-like [K12314]
  135201484: actin-like [K12314]
  135201485: actin-like [K12314]
  135201486: actin-like [K12314]
  135201487: actin-like [K12314]
  135201488: actin-like [K12314]
  135201489: actin-like [K12314]
  135201491: actin-like [K12314]
  135201492: actin-like [K12314]
  135201493: actin-like [K12314]
  135201495: actin-like [K12314]
  135201496: actin-like [K12314]
  135201497: actin-like [K12314]
  135201498: actin-like [K12314]
  135201499: actin-like [K12314]
  135201500: actin-like [K12314]
  135201501: actin-like [K12314]
  135201502: actin-like [K12314]
  135201503: actin-like [K12314]
  135201504: actin-like [K12314]
  135201505: actin [K12314]
  135201506: actin-like [K12314]
  135201507: actin-like [K12314]
  135201508: actin-like [K12314]
  135201509: actin-like [K12314]
  135201510: actin-like [K12314]
  135201511: actin-like [K12314]
  135201513: actin-like [K12314]
  135201514: actin-like [K12314]
  135201525: actin-like [K12314]
  135201526: actin-like [K12314]
  TpnT (135213013): troponin T, skeletal muscle-like isoform X1 [K12046]
  135217912: tropomyosin isoform X1 [K10373]
  cpa (135225792): F-actin-capping protein subunit alpha-like [K10364]
  cpb (135221104): F-actin-capping protein subunit beta-like isoform X1 [K10365]
  tmod (135214790): tropomodulin-1-like isoform X1 [K10370]
  Frl (135195753): formin-like protein isoform X1 [K23957]
  DAAM (135208738): LOW QUALITY PROTEIN: disheveled-associated activator of morphogenesis 2-like [K04512]
  135201657: protein diaphanous-like isoform X1 [K05745]
  Eno (135217109): enolase isoform X1 [K01689; EC 4.2.1.11]
  135200192: ankyrin-2-like isoform X1 [K09255]
  135225737: LOW QUALITY PROTEIN: AMP deaminase 2-like [K01490; EC 3.5.4.6]
  135211854: LOW QUALITY PROTEIN: transmembrane protein 43 homolog [K27488]
  135211856: transmembrane protein 43 homolog [K27488]
  135195045: delta(14)-sterol reductase TM7SF2-like isoform X1 [K19532; EC 1.3.1.70]
  135227006: lamin Dm0-like isoform X1 [K07611]

The pathway described above: Cytoskeleton in muscle cells - Macrobrachium nipponense (oriental river prawn)
KEGG pathway mnz04820
Class: Cellular Processes > Cell motility
